# Carbohydrate metabolism > sucrose metabolism > regulation of sucrose/starch partitioning > bifunctional 6-phosphofructo-2-kinase and fructose-2,6-bisphosphatase

Organism: Zea mays
Source: MapMan bin assignment (MapMan store resource 537)

Genes assigned to this bin (2):
- LOC103634503 (6-phosphofructo-2-kinase/fructose-2,6-bisphosphatase)
- LOC541911 (fructose-6-phosphate-2-kinase/fructose-2,6-bisphosphatase)

Identifier: 3.1.5.1
Parent bin: Carbohydrate metabolism > sucrose metabolism > regulation of sucrose/starch partitioning
